# Fanconi anemia pathway - Chamaea fasciata (wrentit)
KEGG pathway cfai03460
Organism: Chamaea fasciata (wrentit) (Eukaryotes > Animals > Birds > Passeriformes)
Projected from a reference pathway through KEGG orthologs, so not all of it need apply to this organism.
Only part of this genome's gene assignments is listed here.
Class: Genetic Information Processing > Replication and repair

Interactions and regulation (reference wiring, genes placed by orthology)
ATR phosphorylates FANCI.
WDR48 inhibits FANCL.
TELO2 activates ATR.
The complex of FANCL + CENPX + FANCC + HES1/HES4 ubiquitinates FANCI and FANCD2.
FANCD2 activates BRCA2.
BRCA2 activates RAD51.
The complex of RMI1 + RMI2 + TOP3A/TOP3B binds RPA1/RPA3.
BRCA2 activates RAD51C.

Genes
REV3L (136287057): DNA polymerase zeta [K02350; EC 2.7.7.7]
TOP3A (136297856): DNA topoisomerase III [K03165; EC 5.6.2.1]
TOP3B (136298782): DNA topoisomerase III [K03165; EC 5.6.2.1]
POLK (136288041): DNA polymerase kappa [K03511; EC 2.7.7.7]
RAD51 (136291639): DNA repair protein RAD51 [K04482]
HES1 (136295070): hairy and enhancer of split 1 [K06054]
HES4 (136300506): hairy and enhancer of split 1 [K06054]
ATR (136295037): serine/threonine-protein kinase ATR [K06640; EC 2.7.11.1]
RPA1 (136299772): replication factor A1 [K07466]
MLH1 (136294400): DNA mismatch repair protein MLH1 [K08734]
BRCA2 (136285163): breast cancer 2 susceptibility protein [K08775]
FANCL (136286388): E3 ubiquitin-protein ligase FANCL [K10606; EC 2.3.2.27]
RPA3 (136297192): replication factor A3 [K10740]
ERCC4 (136297761): DNA excision repair protein ERCC-4 [K10848; EC 3.1.-.-]
RAD51C (136299856): RAD51-like protein 2 [K10870]
FANCC (136288485): fanconi anemia group C protein [K10890]
FANCD2 (136296213): fanconi anemia group D2 protein [K10891]
FANCI (136296718): fanconi anemia group I protein [K10895]
RMI1 (136288499): RecQ-mediated genome instability protein 1 [K10990]
TELO2 (136297815): telomere length regulation protein [K11137]
CENPX (136299298): centromere protein X [K15360]
WDR48 (136299577): WD repeat-containing protein 48 [K15361]
RMI2 (136297902): RecQ-mediated genome instability protein 2 [K15365]
POLN (136290505): DNA polymerase nu [K16618; EC 2.7.7.7]
